Kalax.2899s0001 targets (part 2 of 2)
Kalanchoe marnieriana, PlantRegMap

Method: promoter scan with the factor's binding motif, no further support

Genes with the motif in their promoter, continued:
Kalax.0053s0054 Kalax.0030s0089 Kalax.0072s0048 Kalax.0337s0011 Kalax.0012s0216 Kalax.0582s0013 Kalax.0130s0013 Kalax.1783s0010 Kalax.0015s0174 Kalax.0038s0056 Kalax.0444s0018 Kalax.0192s0031 Kalax.0662s0014 Kalax.1305s0003 Kalax.0064s0010 Kalax.1095s0004 Kalax.0032s0047 Kalax.1129s0011 Kalax.0019s0101 Kalax.0104s0092 Kalax.0009s0184 Kalax.0169s0008 Kalax.0423s0002 Kalax.0015s0189 Kalax.0234s0009
Kalax.0049s0132 Kalax.0371s0046 Kalax.0258s0014 Kalax.0283s0015 Kalax.0110s0062 Kalax.0048s0115 Kalax.0341s0014 Kalax.0044s0043 Kalax.0043s0019 Kalax.0829s0007 Kalax.0142s0068 Kalax.1095s0002 Kalax.0223s0042 Kalax.0023s0041 Kalax.0520s0007 Kalax.0458s0003 Kalax.0179s0020 Kalax.0016s0157 Kalax.0224s0056 Kalax.0544s0034 Kalax.0417s0001 Kalax.0082s0089 Kalax.0479s0014 Kalax.0775s0017 Kalax.0647s0008
Kalax.0242s0004 Kalax.0299s0016 Kalax.0384s0023 Kalax.0153s0014 Kalax.0495s0021 Kalax.0021s0126 Kalax.0177s0069 Kalax.0084s0076 Kalax.0043s0030 Kalax.0486s0007 Kalax.0294s0005 Kalax.1571s0003 Kalax.0006s0104 Kalax.0340s0011 Kalax.0107s0088 Kalax.0336s0053 Kalax.0281s0041 Kalax.0093s0050 Kalax.0044s0040 Kalax.0013s0225 Kalax.0124s0018 Kalax.0023s0124 Kalax.0149s0010 Kalax.0310s0022 Kalax.0090s0043
Kalax.0163s0007 Kalax.0050s0035 Kalax.0324s0030 Kalax.0176s0002 Kalax.0240s0003 Kalax.0026s0025 Kalax.1167s0005 Kalax.0284s0015 Kalax.0865s0009 Kalax.0248s0027 Kalax.0224s0013 Kalax.0179s0018 Kalax.0050s0044 Kalax.0385s0048 Kalax.0608s0035 Kalax.1041s0004 Kalax.0766s0010 Kalax.0315s0028 Kalax.0399s0028 Kalax.0499s0005 Kalax.0012s0176 Kalax.0609s0009 Kalax.0027s0014 Kalax.0013s0105 Kalax.0170s0002
Kalax.0360s0002 Kalax.0320s0034 Kalax.0190s0031 Kalax.0485s0035 Kalax.0021s0054 Kalax.0051s0017 Kalax.0020s0028 Kalax.0047s0121 Kalax.0713s0005 Kalax.0158s0062 Kalax.0009s0140 Kalax.0006s0002 Kalax.0028s0116 Kalax.0058s0062 Kalax.0018s0103 Kalax.0126s0075 Kalax.1868s0002 Kalax.0910s0002 Kalax.0349s0041 Kalax.0054s0045 Kalax.0070s0015 Kalax.0006s0063 Kalax.0312s0032 Kalax.0048s0124 Kalax.0303s0008
Kalax.0197s0043 Kalax.0445s0009 Kalax.0016s0165 Kalax.0027s0065 Kalax.0099s0077 Kalax.0663s0002 Kalax.0277s0003 Kalax.0284s0011 Kalax.0063s0085 Kalax.0584s0004 Kalax.0253s0037 Kalax.0156s0008 Kalax.1006s0008 Kalax.1262s0005 Kalax.0870s0009 Kalax.0563s0025 Kalax.0374s0023 Kalax.0798s0015 Kalax.0343s0006 Kalax.0185s0009 Kalax.0141s0058 Kalax.0005s0237 Kalax.0109s0064 Kalax.0817s0011 Kalax.0016s0146
Kalax.0946s0018 Kalax.0011s0129 Kalax.0026s0031 Kalax.0380s0024 Kalax.0031s0010 Kalax.1624s0002 Kalax.0823s0011 Kalax.0871s0005 Kalax.0475s0026 Kalax.0701s0004 Kalax.0126s0070 Kalax.0322s0042 Kalax.0202s0033 Kalax.0105s0051 Kalax.0280s0034 Kalax.0369s0044 Kalax.1355s0002 Kalax.0033s0135 Kalax.0007s0073 Kalax.0473s0009 Kalax.0185s0019 Kalax.0600s0023 Kalax.0505s0009 Kalax.0205s0036 Kalax.0115s0046
Kalax.0562s0013 Kalax.0262s0003 Kalax.0243s0007 Kalax.0066s0066 Kalax.0032s0100 Kalax.0163s0036 Kalax.0013s0176 Kalax.0222s0035 Kalax.0402s0019 Kalax.0043s0064 Kalax.1457s0004 Kalax.0013s0200 Kalax.0352s0036 Kalax.0066s0078 Kalax.0009s0066 Kalax.0119s0040 Kalax.1199s0005 Kalax.1616s0002 Kalax.0837s0012 Kalax.0288s0013 Kalax.0365s0004 Kalax.0001s0135 Kalax.0276s0039 Kalax.0020s0037 Kalax.0792s0001
Kalax.0033s0079 Kalax.0454s0008 Kalax.0306s0017 Kalax.0938s0003 Kalax.0798s0003 Kalax.0699s0004 Kalax.0418s0003 Kalax.0640s0006 Kalax.0270s0050 Kalax.0054s0134 Kalax.0205s0066 Kalax.0515s0020 Kalax.0449s0001 Kalax.0716s0009 Kalax.0462s0001 Kalax.0372s0025 Kalax.1174s0006 Kalax.0497s0001 Kalax.0224s0044 Kalax.0034s0132 Kalax.0017s0089 Kalax.0086s0021 Kalax.0053s0138 Kalax.0031s0129 Kalax.0026s0027
Kalax.0084s0014 Kalax.0767s0003 Kalax.0143s0049 Kalax.0366s0034 Kalax.0222s0032 Kalax.0165s0013 Kalax.0139s0079 Kalax.0145s0036 Kalax.0013s0032 Kalax.0440s0017 Kalax.0436s0012 Kalax.0868s0023 Kalax.0034s0140 Kalax.0808s0010 Kalax.0056s0042 Kalax.0209s0001 Kalax.0095s0022 Kalax.0041s0066 Kalax.1109s0009 Kalax.0240s0022 Kalax.0001s0208 Kalax.0872s0018 Kalax.0084s0035 Kalax.0039s0110 Kalax.0257s0016
Kalax.1294s0007 Kalax.0009s0254 Kalax.0419s0021 Kalax.0013s0248 Kalax.0077s0053 Kalax.0015s0059 Kalax.0273s0057 Kalax.0267s0041 Kalax.1914s0001 Kalax.0858s0017 Kalax.0367s0021 Kalax.0758s0004 Kalax.1382s0003 Kalax.0904s0013 Kalax.0059s0046 Kalax.0239s0025 Kalax.0228s0033 Kalax.0067s0034 Kalax.0608s0041 Kalax.0111s0020 Kalax.1436s0004 Kalax.0394s0012 Kalax.1379s0003 Kalax.1011s0004 Kalax.0793s0012
Kalax.0086s0066 Kalax.0316s0002 Kalax.0068s0012 Kalax.0038s0020 Kalax.0479s0019 Kalax.0123s0008 Kalax.0269s0036 Kalax.0019s0063 Kalax.0907s0012 Kalax.0275s0041 Kalax.0013s0142 Kalax.0010s0179 Kalax.0436s0017 Kalax.0010s0208 Kalax.0023s0089 Kalax.0077s0002 Kalax.0957s0002 Kalax.0077s0032 Kalax.0023s0067 Kalax.0766s0007 Kalax.0440s0022 Kalax.0238s0045 Kalax.0724s0021 Kalax.0264s0029 Kalax.0027s0053
Kalax.0066s0040 Kalax.0413s0036 Kalax.0119s0044 Kalax.0180s0007 Kalax.0720s0012 Kalax.0413s0029 Kalax.0025s0106 Kalax.0011s0177 Kalax.0107s0053 Kalax.0447s0023 Kalax.0048s0126 Kalax.0578s0001 Kalax.0009s0115 Kalax.0266s0044 Kalax.0678s0011 Kalax.0244s0006 Kalax.0456s0007 Kalax.0001s0153 Kalax.0471s0024 Kalax.0405s0006 Kalax.0029s0145 Kalax.0027s0144 Kalax.1598s0004 Kalax.0748s0005 Kalax.0001s0088
Kalax.0243s0026 Kalax.0104s0058 Kalax.1274s0008 Kalax.0019s0113 Kalax.0289s0041 Kalax.0143s0033 Kalax.0257s0012 Kalax.0515s0007 Kalax.0162s0062 Kalax.0376s0017 Kalax.0381s0012 Kalax.1315s0005 Kalax.0921s0004 Kalax.0039s0076 Kalax.0865s0004 Kalax.0084s0056 Kalax.1513s0001 Kalax.0192s0027 Kalax.0008s0145 Kalax.0294s0004 Kalax.0242s0022 Kalax.0371s0052 Kalax.0007s0002 Kalax.0090s0011 Kalax.0184s0012
Kalax.0372s0008 Kalax.0138s0065 Kalax.1352s0002 Kalax.1421s0003 Kalax.1341s0003 Kalax.0494s0016 Kalax.0575s0004 Kalax.0304s0004 Kalax.0034s0014 Kalax.0348s0010 Kalax.0235s0006 Kalax.0101s0035 Kalax.0054s0067 Kalax.0555s0020 Kalax.0922s0008 Kalax.0038s0058 Kalax.0362s0035 Kalax.0856s0014 Kalax.0248s0005 Kalax.0233s0038 Kalax.0075s0078 Kalax.0099s0043 Kalax.0487s0019 Kalax.0949s0015 Kalax.0029s0012
Kalax.0073s0032 Kalax.0049s0037 Kalax.0203s0018 Kalax.0415s0018 Kalax.1066s0003 Kalax.0281s0014 Kalax.0832s0008 Kalax.0156s0044 Kalax.0013s0193 Kalax.0124s0064 Kalax.0181s0041 Kalax.0189s0007 Kalax.0196s0101 Kalax.0722s0009 Kalax.0014s0070 Kalax.0484s0001 Kalax.0249s0022 Kalax.0055s0036 Kalax.0566s0034 Kalax.0040s0066 Kalax.0100s0056 Kalax.1243s0004 Kalax.0038s0186 Kalax.0337s0021 Kalax.0202s0022
Kalax.0101s0016 Kalax.0008s0228 Kalax.0055s0100 Kalax.0075s0019 Kalax.0352s0017 Kalax.0460s0021 Kalax.0394s0044 Kalax.0529s0027 Kalax.0937s0003 Kalax.0241s0072 Kalax.0005s0123 Kalax.0020s0005 Kalax.0909s0014 Kalax.0003s0201 Kalax.0623s0004 Kalax.0210s0004 Kalax.0028s0028 Kalax.1110s0007 Kalax.1042s0005 Kalax.0767s0015 Kalax.0124s0005 Kalax.0010s0036 Kalax.0140s0086 Kalax.0103s0027 Kalax.1119s0004
Kalax.0555s0011 Kalax.0011s0002 Kalax.0718s0008 Kalax.0337s0023 Kalax.0263s0017 Kalax.0297s0041 Kalax.0136s0101 Kalax.0106s0074 Kalax.0041s0070 Kalax.0078s0074 Kalax.0179s0078 Kalax.0489s0009 Kalax.0028s0107 Kalax.0575s0011 Kalax.0151s0006 Kalax.0321s0003 Kalax.0002s0233 Kalax.1430s0012 Kalax.0023s0164 Kalax.0392s0024 Kalax.0726s0016 Kalax.0204s0074 Kalax.0387s0004 Kalax.0053s0034 Kalax.0152s0086
Kalax.0208s0004 Kalax.1181s0009 Kalax.0010s0089 Kalax.0781s0008 Kalax.0218s0025 Kalax.0100s0070 Kalax.1069s0006 Kalax.0815s0004 Kalax.1507s0004 Kalax.0234s0044 Kalax.0038s0082 Kalax.0755s0016 Kalax.1027s0006 Kalax.0781s0005 Kalax.0253s0021 Kalax.0383s0039 Kalax.0387s0012 Kalax.0411s0012 Kalax.0078s0009 Kalax.0673s0011 Kalax.0391s0030 Kalax.0062s0017 Kalax.1684s0002 Kalax.0965s0001 Kalax.0014s0058
Kalax.0105s0088 Kalax.0375s0046 Kalax.0221s0011 Kalax.0130s0055 Kalax.0137s0039 Kalax.0112s0026 Kalax.0026s0091 Kalax.0502s0017 Kalax.0420s0005 Kalax.0561s0013 Kalax.0035s0114 Kalax.0622s0005 Kalax.0176s0060 Kalax.0781s0011 Kalax.0017s0169 Kalax.0132s0088 Kalax.0421s0042 Kalax.0116s0024 Kalax.0005s0055 Kalax.0247s0035 Kalax.0060s0088 Kalax.0013s0117 Kalax.0377s0038 Kalax.0324s0014 Kalax.0250s0011
Kalax.0137s0048 Kalax.0007s0020 Kalax.0200s0005 Kalax.0534s0010 Kalax.0733s0020 Kalax.0270s0031 Kalax.0182s0039 Kalax.0023s0017 Kalax.0261s0020 Kalax.0528s0019 Kalax.0063s0002 Kalax.0015s0211 Kalax.0209s0050 Kalax.0459s0013 Kalax.0027s0016 Kalax.0300s0047 Kalax.0393s0036 Kalax.1075s0003 Kalax.0654s0024 Kalax.0532s0009 Kalax.0035s0074 Kalax.0931s0014 Kalax.0463s0028 Kalax.0128s0014 Kalax.0324s0009
Kalax.0145s0010 Kalax.0004s0158 Kalax.0390s0001 Kalax.0183s0015 Kalax.0015s0159 Kalax.0343s0027 Kalax.0971s0003 Kalax.0286s0006 Kalax.1070s0004 Kalax.0311s0041 Kalax.0966s0002 Kalax.0418s0027 Kalax.0061s0135 Kalax.0104s0080 Kalax.0358s0026 Kalax.0758s0021 Kalax.0004s0169 Kalax.0016s0071 Kalax.1611s0002 Kalax.0157s0018 Kalax.1240s0004 Kalax.0125s0011 Kalax.0164s0042 Kalax.0409s0030 Kalax.0583s0013
Kalax.2897s0001 Kalax.0007s0098 Kalax.0029s0149 Kalax.0313s0026 Kalax.0269s0038 Kalax.1042s0006 Kalax.0236s0021 Kalax.0343s0021 Kalax.0919s0010 Kalax.0239s0024 Kalax.0069s0032 Kalax.0904s0004 Kalax.0226s0037 Kalax.0007s0108 Kalax.0376s0022 Kalax.1151s0006 Kalax.0170s0054 Kalax.0083s0052 Kalax.0568s0039 Kalax.0028s0167 Kalax.0068s0080 Kalax.0036s0002 Kalax.1258s0007 Kalax.0181s0012 Kalax.0182s0003
Kalax.0106s0045 Kalax.0464s0043 Kalax.0342s0024 Kalax.0531s0005 Kalax.0069s0046 Kalax.0038s0123 Kalax.0035s0070 Kalax.1194s0003 Kalax.0073s0035 Kalax.0575s0018 Kalax.0138s0048 Kalax.1279s0001 Kalax.0818s0013 Kalax.0815s0012 Kalax.0486s0002 Kalax.0352s0030 Kalax.0154s0050 Kalax.0334s0006 Kalax.0001s0060 Kalax.1490s0001 Kalax.0068s0064 Kalax.0193s0019 Kalax.1582s0001 Kalax.0654s0008 Kalax.0044s0105
Kalax.1315s0003 Kalax.0064s0002 Kalax.0007s0055 Kalax.0008s0086 Kalax.0568s0014 Kalax.0771s0003 Kalax.0385s0014 Kalax.0722s0008 Kalax.0440s0028 Kalax.0131s0056 Kalax.0010s0197 Kalax.0031s0079 Kalax.0033s0038 Kalax.0102s0054 Kalax.0007s0143 Kalax.0133s0042 Kalax.0342s0014 Kalax.0967s0002 Kalax.0066s0068 Kalax.0003s0297 Kalax.0295s0006 Kalax.0463s0009 Kalax.1531s0002 Kalax.0285s0006 Kalax.0611s0009
Kalax.0281s0013 Kalax.0022s0083 Kalax.0308s0038 Kalax.0099s0065 Kalax.0341s0043 Kalax.0028s0057 Kalax.0025s0053 Kalax.0103s0054 Kalax.0098s0050 Kalax.0033s0039 Kalax.0297s0017 Kalax.0017s0167 Kalax.0011s0145 Kalax.0128s0029 Kalax.0275s0036 Kalax.0360s0045 Kalax.0109s0039 Kalax.0252s0027 Kalax.0757s0011 Kalax.2024s0001 Kalax.0110s0018 Kalax.0069s0057 Kalax.0058s0123 Kalax.0058s0082 Kalax.0293s0028
Kalax.0045s0064 Kalax.0664s0011 Kalax.0120s0072 Kalax.0140s0089 Kalax.0116s0048 Kalax.0531s0016 Kalax.0025s0142 Kalax.0082s0020 Kalax.0293s0010 Kalax.0985s0012 Kalax.0126s0041 Kalax.0209s0046 Kalax.0138s0041 Kalax.0793s0017 Kalax.0477s0002 Kalax.0363s0035 Kalax.0142s0053 Kalax.0077s0069 Kalax.0196s0026 Kalax.0040s0046 Kalax.0003s0045 Kalax.0102s0056 Kalax.0485s0008 Kalax.0399s0038 Kalax.0560s0007
Kalax.0832s0005 Kalax.0268s0031 Kalax.0222s0007 Kalax.0020s0137 Kalax.0580s0014 Kalax.1397s0005 Kalax.0365s0006 Kalax.0169s0050 Kalax.0081s0066 Kalax.1510s0001 Kalax.0383s0014 Kalax.0146s0077 Kalax.0554s0021 Kalax.0232s0038 Kalax.0035s0028 Kalax.0329s0038 Kalax.0172s0005 Kalax.0334s0034 Kalax.0046s0027 Kalax.0140s0061 Kalax.1127s0010 Kalax.0366s0023 Kalax.1108s0003 Kalax.0587s0002 Kalax.1018s0003
Kalax.0080s0063 Kalax.0062s0020 Kalax.1013s0005 Kalax.0058s0086 Kalax.0187s0005 Kalax.0014s0107 Kalax.0434s0018 Kalax.0447s0015 Kalax.0362s0031 Kalax.0033s0053 Kalax.0079s0073 Kalax.1465s0003 Kalax.0032s0010 Kalax.0014s0148 Kalax.0040s0023 Kalax.0005s0086 Kalax.0140s0004 Kalax.1085s0001 Kalax.0025s0019 Kalax.0163s0049 Kalax.1249s0008 Kalax.0252s0045 Kalax.0701s0001 Kalax.0009s0194 Kalax.0167s0056
Kalax.0927s0004 Kalax.0627s0008 Kalax.0046s0110 Kalax.0983s0015 Kalax.0021s0010 Kalax.0184s0028 Kalax.0739s0012 Kalax.0333s0010 Kalax.0890s0005 Kalax.0485s0021 Kalax.0901s0014 Kalax.0347s0039 Kalax.0132s0040 Kalax.0419s0001 Kalax.0389s0003 Kalax.0193s0018 Kalax.0040s0118 Kalax.0082s0035 Kalax.0439s0046 Kalax.0047s0118 Kalax.0860s0003 Kalax.0224s0007 Kalax.0028s0117 Kalax.0018s0034 Kalax.0154s0027
Kalax.0011s0017 Kalax.0381s0003 Kalax.0060s0086 Kalax.0008s0102 Kalax.0225s0001 Kalax.0356s0023 Kalax.1046s0005 Kalax.0264s0037 Kalax.0376s0013 Kalax.0755s0017 Kalax.0067s0058 Kalax.0108s0034 Kalax.0006s0043 Kalax.0012s0171 Kalax.0320s0018 Kalax.0898s0006 Kalax.0239s0014 Kalax.0018s0147 Kalax.0100s0043 Kalax.0002s0217 Kalax.0181s0053 Kalax.0390s0010 Kalax.0004s0009 Kalax.0303s0037 Kalax.0261s0017
Kalax.0341s0013 Kalax.0832s0010 Kalax.0165s0043 Kalax.0003s0105 Kalax.0480s0005 Kalax.0369s0015 Kalax.0502s0036 Kalax.1338s0003 Kalax.0343s0030 Kalax.0117s0077 Kalax.1274s0009 Kalax.0188s0028 Kalax.0410s0021 Kalax.0211s0054 Kalax.0698s0016 Kalax.0109s0041 Kalax.0341s0059 Kalax.0202s0001 Kalax.0128s0059 Kalax.0282s0015 Kalax.0255s0029 Kalax.0431s0019 Kalax.0231s0038 Kalax.1043s0016 Kalax.0028s0084
Kalax.0399s0013 Kalax.0349s0036 Kalax.0115s0014 Kalax.0196s0058 Kalax.0004s0318 Kalax.0273s0002 Kalax.0158s0015 Kalax.0002s0279 Kalax.1147s0004 Kalax.0007s0207 Kalax.0390s0006 Kalax.0405s0023 Kalax.0795s0001 Kalax.0106s0072 Kalax.0034s0138 Kalax.0093s0008 Kalax.0426s0012 Kalax.1199s0002 Kalax.0807s0012 Kalax.0067s0067 Kalax.0497s0012 Kalax.0727s0015 Kalax.0044s0078 Kalax.0409s0003 Kalax.0104s0006
Kalax.1429s0002 Kalax.0014s0133 Kalax.1191s0010 Kalax.0023s0043 Kalax.0096s0099 Kalax.0003s0212 Kalax.0537s0013 Kalax.0016s0107 Kalax.0667s0015 Kalax.2342s0001 Kalax.0031s0059 Kalax.0220s0037 Kalax.0670s0007 Kalax.0650s0007 Kalax.0103s0095 Kalax.0274s0021 Kalax.0126s0080 Kalax.0463s0029 Kalax.0072s0090 Kalax.0336s0043 Kalax.0009s0237 Kalax.0235s0041 Kalax.0112s0024 Kalax.0151s0002 Kalax.0134s0050
Kalax.0020s0111 Kalax.1623s0001 Kalax.0292s0038 Kalax.1054s0005 Kalax.0288s0003 Kalax.0218s0065 Kalax.0046s0042 Kalax.0961s0003 Kalax.0293s0022 Kalax.0641s0009 Kalax.0032s0078 Kalax.0002s0324 Kalax.1498s0001 Kalax.0255s0034 Kalax.1398s0001 Kalax.0161s0023 Kalax.0101s0005 Kalax.0647s0020 Kalax.0047s0058 Kalax.0803s0017 Kalax.0259s0003 Kalax.0016s0246 Kalax.0732s0008 Kalax.0059s0001 Kalax.1126s0003
Kalax.0654s0027 Kalax.1035s0002 Kalax.0048s0023 Kalax.0019s0056 Kalax.1165s0009 Kalax.0674s0003 Kalax.0836s0003 Kalax.0547s0020 Kalax.1587s0002 Kalax.0003s0150 Kalax.0002s0153 Kalax.0019s0098 Kalax.0088s0055 Kalax.0008s0195 Kalax.0949s0010 Kalax.0417s0014 Kalax.0382s0006 Kalax.0128s0005 Kalax.0028s0070 Kalax.0080s0018 Kalax.0175s0025 Kalax.0421s0025 Kalax.1505s0001 Kalax.0001s0210 Kalax.1506s0001
Kalax.0038s0101 Kalax.0444s0031 Kalax.1287s0006 Kalax.0072s0076 Kalax.0334s0011 Kalax.0037s0130 Kalax.0411s0018 Kalax.0349s0021 Kalax.0047s0055 Kalax.0027s0061 Kalax.0181s0021 Kalax.0138s0070 Kalax.0913s0009 Kalax.0264s0004 Kalax.0132s0009 Kalax.0412s0011 Kalax.0043s0031 Kalax.0033s0031 Kalax.0092s0007 Kalax.0154s0020 Kalax.0262s0041 Kalax.0553s0001 Kalax.0009s0039 Kalax.0294s0024 Kalax.0003s0110
Kalax.0615s0004 Kalax.0555s0028 Kalax.0098s0029 Kalax.0119s0016 Kalax.0097s0017 Kalax.0029s0052 Kalax.0112s0018 Kalax.0221s0010 Kalax.0033s0059 Kalax.0155s0022 Kalax.1613s0001 Kalax.0066s0024 Kalax.0405s0010 Kalax.0337s0006 Kalax.0007s0138 Kalax.0587s0001 Kalax.0238s0023 Kalax.0364s0009 Kalax.0164s0093 Kalax.0119s0063 Kalax.0041s0058 Kalax.0093s0079 Kalax.0083s0010 Kalax.0069s0016 Kalax.0281s0007
Kalax.0124s0045 Kalax.0087s0012 Kalax.0028s0115 Kalax.0528s0024 Kalax.1352s0006 Kalax.0135s0023 Kalax.0925s0004 Kalax.0945s0003 Kalax.0089s0028 Kalax.0063s0012 Kalax.0798s0002 Kalax.0277s0037 Kalax.0441s0024 Kalax.0621s0030 Kalax.0651s0010 Kalax.0402s0023 Kalax.0649s0010 Kalax.0294s0035 Kalax.0439s0010 Kalax.0348s0006 Kalax.0012s0129 Kalax.0063s0037 Kalax.0036s0100 Kalax.0546s0016 Kalax.0384s0012
Kalax.0217s0014 Kalax.0037s0116 Kalax.1888s0001 Kalax.0034s0094 Kalax.0333s0002 Kalax.0328s0022 Kalax.0238s0061 Kalax.0537s0008 Kalax.0032s0131 Kalax.0103s0100 Kalax.0526s0018 Kalax.0063s0134 Kalax.0034s0070 Kalax.0150s0020 Kalax.0025s0072 Kalax.0142s0027 Kalax.0080s0071 Kalax.0091s0075 Kalax.0435s0012 Kalax.1063s0003 Kalax.0676s0012 Kalax.1026s0004 Kalax.0212s0017 Kalax.0068s0004 Kalax.0055s0133
Kalax.0869s0012 Kalax.0601s0029 Kalax.0741s0007 Kalax.0037s0041 Kalax.0594s0006 Kalax.0822s0011 Kalax.0003s0008 Kalax.0100s0051 Kalax.0223s0044 Kalax.0407s0003 Kalax.0086s0078 Kalax.0297s0001 Kalax.0798s0014 Kalax.1363s0001 Kalax.0017s0048 Kalax.0323s0022 Kalax.0013s0201 Kalax.0027s0008 Kalax.0171s0037 Kalax.0565s0019 Kalax.0616s0014 Kalax.0677s0018 Kalax.1112s0003 Kalax.0052s0030 Kalax.0164s0095
Kalax.0182s0035 Kalax.0137s0012 Kalax.0064s0024 Kalax.0200s0033 Kalax.0794s0009 Kalax.0366s0017 Kalax.0500s0006 Kalax.0279s0061 Kalax.0091s0108 Kalax.0083s0022 Kalax.0809s0006 Kalax.0451s0051 Kalax.0735s0017 Kalax.0077s0007 Kalax.0236s0018 Kalax.0377s0055 Kalax.0414s0028 Kalax.0289s0040 Kalax.1877s0002 Kalax.0153s0059 Kalax.0045s0008 Kalax.0546s0019 Kalax.0089s0101 Kalax.0293s0035 Kalax.0065s0061
Kalax.0205s0088 Kalax.0036s0092 Kalax.0408s0032 Kalax.0221s0004 Kalax.0602s0013 Kalax.0027s0009 Kalax.0171s0045 Kalax.0328s0049 Kalax.1096s0001 Kalax.0649s0019 Kalax.0008s0053 Kalax.0043s0056 Kalax.0104s0005 Kalax.0412s0023 Kalax.0204s0006 Kalax.0032s0083 Kalax.0009s0220 Kalax.0913s0008 Kalax.0161s0042 Kalax.0026s0148 Kalax.0181s0050 Kalax.0364s0012 Kalax.0639s0014 Kalax.0555s0018 Kalax.0439s0029
Kalax.0292s0026 Kalax.0632s0028 Kalax.0018s0157 Kalax.0049s0055 Kalax.0940s0009 Kalax.0056s0058 Kalax.0218s0071 Kalax.1512s0002 Kalax.0577s0002 Kalax.0349s0042 Kalax.1365s0006 Kalax.0004s0255 Kalax.0012s0191 Kalax.0452s0012 Kalax.0044s0107 Kalax.0229s0049 Kalax.0456s0024 Kalax.0006s0019 Kalax.0327s0044 Kalax.0026s0176 Kalax.0039s0068 Kalax.0047s0116 Kalax.0054s0047 Kalax.0198s0001 Kalax.0345s0044
Kalax.0124s0047 Kalax.0388s0018 Kalax.0065s0031 Kalax.0041s0015 Kalax.0066s0065 Kalax.0410s0036 Kalax.0439s0031 Kalax.0176s0001 Kalax.0833s0021 Kalax.0137s0084 Kalax.0401s0019 Kalax.1166s0005 Kalax.0098s0043 Kalax.0034s0128 Kalax.0376s0003 Kalax.0265s0001 Kalax.0395s0017 Kalax.0034s0063 Kalax.0058s0020 Kalax.0055s0067 Kalax.0316s0025 Kalax.0006s0013 Kalax.0054s0086 Kalax.0502s0015 Kalax.0660s0023
Kalax.0080s0050 Kalax.0536s0027 Kalax.1205s0003 Kalax.0183s0038 Kalax.0027s0142 Kalax.0006s0226 Kalax.0064s0048 Kalax.0575s0014 Kalax.0081s0070 Kalax.0018s0075 Kalax.0248s0048 Kalax.0563s0005 Kalax.0066s0049 Kalax.0166s0015 Kalax.0536s0019 Kalax.0408s0046 Kalax.0578s0020 Kalax.0716s0002 Kalax.0395s0004 Kalax.0058s0068 Kalax.0339s0011 Kalax.0239s0032 Kalax.0363s0029 Kalax.0336s0038 Kalax.0016s0250
Kalax.0042s0049 Kalax.0409s0001 Kalax.0239s0037 Kalax.0583s0011 Kalax.0345s0013 Kalax.1005s0007 Kalax.0499s0013 Kalax.0408s0015 Kalax.0199s0004 Kalax.0034s0019 Kalax.0278s0054 Kalax.0627s0015 Kalax.0283s0053 Kalax.0296s0008 Kalax.0068s0109 Kalax.0622s0013 Kalax.0203s0052 Kalax.0351s0056 Kalax.0448s0005 Kalax.0275s0034 Kalax.0189s0053 Kalax.0211s0026 Kalax.0972s0005 Kalax.0453s0023 Kalax.0002s0036
Kalax.0069s0048 Kalax.1006s0013 Kalax.0601s0007 Kalax.0260s0015 Kalax.0025s0069 Kalax.0032s0065 Kalax.0400s0017 Kalax.0220s0025 Kalax.0026s0110 Kalax.0263s0040 Kalax.0620s0006 Kalax.0253s0010 Kalax.0139s0060 Kalax.0057s0022 Kalax.0084s0041 Kalax.0264s0030 Kalax.0128s0004 Kalax.0082s0086 Kalax.0091s0009 Kalax.0314s0006 Kalax.0242s0026 Kalax.0008s0016 Kalax.0033s0156 Kalax.0380s0008 Kalax.0688s0005
Kalax.0335s0046 Kalax.0522s0032 Kalax.0086s0002 Kalax.0710s0023 Kalax.0094s0042 Kalax.0194s0003 Kalax.1412s0005 Kalax.0395s0015 Kalax.0110s0034 Kalax.0928s0002 Kalax.0100s0040 Kalax.0087s0039 Kalax.0931s0008 Kalax.1002s0002 Kalax.0118s0088 Kalax.0379s0018 Kalax.0024s0005 Kalax.0165s0048 Kalax.0014s0059 Kalax.0468s0015 Kalax.0415s0028 Kalax.0461s0005 Kalax.1335s0004 Kalax.0153s0036 Kalax.0805s0014
Kalax.0067s0131 Kalax.0243s0018 Kalax.0049s0104 Kalax.0730s0002 Kalax.0128s0080 Kalax.0135s0063 Kalax.0255s0042 Kalax.0002s0320 Kalax.0128s0046 Kalax.0062s0009 Kalax.0314s0023 Kalax.0737s0003 Kalax.0777s0004 Kalax.0340s0030 Kalax.0997s0007 Kalax.0011s0204 Kalax.0896s0004 Kalax.0034s0097 Kalax.0724s0014 Kalax.0271s0009 Kalax.0016s0128 Kalax.0091s0083 Kalax.0158s0020 Kalax.0278s0031 Kalax.0736s0005
Kalax.0403s0037 Kalax.0530s0017 Kalax.0009s0197 Kalax.0193s0001 Kalax.0833s0015 Kalax.0155s0014 Kalax.0031s0044 Kalax.0008s0144 Kalax.0247s0020 Kalax.0698s0003 Kalax.1489s0006 Kalax.0005s0124 Kalax.0729s0002 Kalax.0157s0009 Kalax.0262s0061 Kalax.0461s0021 Kalax.0073s0087 Kalax.0086s0080 Kalax.0025s0133 Kalax.0036s0142 Kalax.0005s0081 Kalax.0198s0018 Kalax.0018s0115 Kalax.0019s0137 Kalax.0779s0011
Kalax.0046s0049 Kalax.0001s0258 Kalax.0179s0032 Kalax.0007s0066 Kalax.0374s0022 Kalax.0528s0007 Kalax.0631s0018 Kalax.0059s0024 Kalax.0164s0005 Kalax.0041s0033 Kalax.0178s0002 Kalax.0113s0030 Kalax.0170s0069 Kalax.0261s0005 Kalax.0145s0015 Kalax.0187s0040 Kalax.0431s0002 Kalax.0079s0024 Kalax.0154s0017 Kalax.0097s0089 Kalax.0054s0112 Kalax.0231s0056 Kalax.0547s0015 Kalax.0183s0043 Kalax.0086s0028
Kalax.0024s0031 Kalax.0475s0021 Kalax.0406s0010 Kalax.0018s0048 Kalax.0345s0011 Kalax.0148s0050 Kalax.0020s0165 Kalax.0569s0017 Kalax.0029s0125 Kalax.0129s0038 Kalax.0077s0025 Kalax.0009s0191 Kalax.0594s0014 Kalax.0035s0024 Kalax.0016s0087 Kalax.0593s0004 Kalax.0040s0110 Kalax.0432s0025 Kalax.0456s0019 Kalax.0022s0039 Kalax.0504s0004 Kalax.1289s0004 Kalax.0040s0061 Kalax.0001s0096 Kalax.0465s0023
Kalax.0878s0007 Kalax.0798s0009 Kalax.0692s0009 Kalax.0746s0008 Kalax.0073s0066 Kalax.0076s0003 Kalax.0017s0189 Kalax.0790s0001 Kalax.0003s0271 Kalax.0615s0005 Kalax.0311s0003 Kalax.0676s0013 Kalax.0126s0043 Kalax.0425s0030 Kalax.0097s0014 Kalax.0410s0007 Kalax.0436s0004 Kalax.0173s0033 Kalax.1499s0004 Kalax.0398s0022 Kalax.0207s0036 Kalax.0309s0009 Kalax.0085s0102 Kalax.0276s0032 Kalax.0165s0058
Kalax.0051s0057 Kalax.0070s0033 Kalax.1068s0010 Kalax.0087s0068 Kalax.0291s0021 Kalax.0103s0029 Kalax.0426s0037 Kalax.0014s0103 Kalax.0136s0102 Kalax.0003s0199 Kalax.0163s0047 Kalax.0023s0039 Kalax.0441s0023 Kalax.0058s0070 Kalax.0270s0019 Kalax.0001s0144 Kalax.0135s0037 Kalax.0138s0034 Kalax.0127s0034 Kalax.0055s0119 Kalax.0140s0066 Kalax.0277s0019 Kalax.0128s0042 Kalax.0554s0007 Kalax.0522s0036
Kalax.0103s0022 Kalax.0092s0092 Kalax.0054s0119 Kalax.2072s0001 Kalax.0352s0041 Kalax.0919s0009 Kalax.0385s0031 Kalax.0396s0021 Kalax.0039s0035 Kalax.0680s0011 Kalax.0006s0050 Kalax.0137s0041 Kalax.0183s0052 Kalax.0049s0023 Kalax.0015s0140 Kalax.0448s0002 Kalax.0005s0104 Kalax.0238s0018 Kalax.0038s0049 Kalax.0067s0037 Kalax.0365s0005 Kalax.0202s0002 Kalax.0197s0028 Kalax.0487s0015 Kalax.0020s0200
Kalax.0169s0038 Kalax.1102s0003 Kalax.0109s0090 Kalax.0013s0244 Kalax.0038s0037 Kalax.0058s0059 Kalax.0017s0164 Kalax.0701s0019 Kalax.0907s0004 Kalax.0462s0009 Kalax.0227s0011 Kalax.0440s0020 Kalax.0740s0017 Kalax.1077s0004 Kalax.0182s0024 Kalax.0360s0003 Kalax.0297s0018 Kalax.0077s0076 Kalax.1658s0001 Kalax.0596s0004 Kalax.0752s0020 Kalax.0484s0008 Kalax.0083s0011 Kalax.0421s0055 Kalax.0464s0017
Kalax.0015s0179 Kalax.0037s0125 Kalax.0018s0079 Kalax.0090s0021 Kalax.0026s0119 Kalax.0387s0041 Kalax.0934s0009 Kalax.0340s0008 Kalax.0117s0026 Kalax.0080s0060 Kalax.0283s0029 Kalax.0428s0023 Kalax.0081s0071 Kalax.0113s0023 Kalax.0202s0015 Kalax.0480s0002 Kalax.0690s0007 Kalax.1697s0002 Kalax.0585s0018 Kalax.0116s0021 Kalax.0057s0009 Kalax.0090s0024 Kalax.0160s0056 Kalax.0379s0025 Kalax.0771s0006
Kalax.1179s0006 Kalax.1201s0002 Kalax.0100s0045 Kalax.0175s0021 Kalax.0332s0018 Kalax.0952s0004 Kalax.0342s0022 Kalax.0720s0019 Kalax.0181s0025 Kalax.0193s0006 Kalax.0087s0076 Kalax.0072s0060 Kalax.0056s0089 Kalax.0294s0031 Kalax.0029s0096 Kalax.0776s0006 Kalax.0062s0069 Kalax.0134s0058 Kalax.0435s0042 Kalax.0387s0045 Kalax.0365s0002 Kalax.0727s0004 Kalax.0076s0068 Kalax.1115s0001 Kalax.0780s0006
Kalax.0911s0013 Kalax.1199s0003 Kalax.0041s0098 Kalax.0121s0064 Kalax.0596s0033 Kalax.0966s0004 Kalax.0528s0014 Kalax.0253s0012 Kalax.0011s0170 Kalax.0011s0044 Kalax.1632s0002 Kalax.0306s0013 Kalax.0322s0058 Kalax.0013s0004 Kalax.0940s0006 Kalax.0005s0135 Kalax.0062s0019 Kalax.0023s0082 Kalax.0012s0089 Kalax.0315s0001 Kalax.0002s0155 Kalax.0201s0054 Kalax.1124s0004 Kalax.0076s0020 Kalax.0149s0012
Kalax.0044s0116 Kalax.0411s0034 Kalax.0020s0211 Kalax.0077s0034 Kalax.0310s0038 Kalax.0091s0011 Kalax.0278s0055 Kalax.0010s0127 Kalax.0599s0002 Kalax.0806s0004 Kalax.0900s0009 Kalax.0165s0005 Kalax.0059s0086 Kalax.0350s0024 Kalax.0413s0001 Kalax.1081s0018 Kalax.0014s0150 Kalax.0303s0014 Kalax.0168s0045 Kalax.0490s0003 Kalax.0045s0036 Kalax.0093s0049 Kalax.0219s0008 Kalax.0126s0013 Kalax.1291s0007
Kalax.0572s0006 Kalax.0833s0005 Kalax.0242s0030 Kalax.0015s0150 Kalax.0149s0052 Kalax.0007s0116 Kalax.1007s0013 Kalax.0059s0059 Kalax.0060s0114 Kalax.0614s0017 Kalax.2899s0001 Kalax.0028s0010 Kalax.0537s0004 Kalax.1451s0003 Kalax.0128s0076 Kalax.0044s0075 Kalax.0412s0006 Kalax.0930s0007 Kalax.0621s0011 Kalax.0539s0031 Kalax.0068s0088 Kalax.0138s0001 Kalax.0330s0001 Kalax.0291s0012 Kalax.0347s0041
Kalax.0017s0093 Kalax.0103s0070 Kalax.0006s0093 Kalax.0305s0043 Kalax.0406s0009 Kalax.1203s0002 Kalax.0195s0041 Kalax.0085s0040 Kalax.0098s0054 Kalax.0584s0018 Kalax.0269s0012 Kalax.0129s0031 Kalax.0037s0107 Kalax.0793s0013 Kalax.0181s0036 Kalax.0020s0148 Kalax.0383s0018 Kalax.0202s0045 Kalax.0277s0015 Kalax.0129s0006 Kalax.0503s0027 Kalax.0346s0013 Kalax.0013s0240 Kalax.0087s0008 Kalax.1078s0001
Kalax.0091s0101 Kalax.0750s0007 Kalax.0003s0267 Kalax.0021s0012 Kalax.0649s0018 Kalax.0368s0030 Kalax.0458s0001
